# Redox homeostasis > glutathione-based redox regulation > glutathione S-transferase activities > class zeta glutathione S-transferase

Organism: Chenopodium quinoa
Source: MapMan bin assignment (PLAZA 5.0)

Genes assigned to this bin (6):
AUR62012694 LOC110688543 LOC110707140 LOC110712436 LOC110714350 LOC110721427

Identifier: 10.3.3.1
Parent bin: Redox homeostasis > glutathione-based redox regulation > glutathione S-transferase activities
